Organism: Punica granatum
Source: MapMan bin assignment (PLAZA 5.0)

Import karyopherin (5):
PGR004G2725, PGR004G0384, PGR031G0054, PGR142G2197, PGR031G2825

Export karyopherin (1):
PGR042G2389

Export karyopherin (1):
PGR102G0536

Karyopherin (1):
PGR004G1157

Karyopherin (1):
PGR004G0471

Export karyopherin (1):
PGR031G2936

Karyopherin (3):
PGR042G1457, PGR083G1926, PGR083G2388

Karyopherin (1):
PGR004G2663

Import karyopherin (2):
PGR031G1739, PGR031G3730

Import karyopherin (2):
PGR142G0610, PGR031G2444

Import karyopherin (1):
PGR119G0816

Import karyopherin (1):
PGR142G3343

Import karyopherin (1):
PGR102G1932

Import karyopherin (1):
PGR031G3962

Import karyopherin (1):
PGR135G0001

Export karyopherin (1):
PGR042G2695

MapMan bin: Protein translocation > nucleus > nucleocytoplasmic transport > cargo receptor activities
Identifier: 23.5.1.2
Parent bin: Protein translocation > nucleus > nucleocytoplasmic transport
Child terms with annotated genes: Protein translocation > nucleus > nucleocytoplasmic transport > cargo receptor activities > import karyopherin (IMPA) (5); Protein translocation > nucleus > nucleocytoplasmic transport > cargo receptor activities > export karyopherin (XPO2) (1); Protein translocation > nucleus > nucleocytoplasmic transport > cargo receptor activities > export karyopherin (XPO3/XPOT) (1); Protein translocation > nucleus > nucleocytoplasmic transport > cargo receptor activities > transport karyopherin (XPO4) (1); Protein translocation > nucleus > nucleocytoplasmic transport > cargo receptor activities > transport karyopherin (XPO5) (1); Protein translocation > nucleus > nucleocytoplasmic transport > cargo receptor activities > export karyopherin (XPO7) (1); Protein translocation > nucleus > nucleocytoplasmic transport > cargo receptor activities > transport karyopherin (TNPO3) (3); Protein translocation > nucleus > nucleocytoplasmic transport > cargo receptor activities > transport karyopherin (PLANTKAP) (1); Protein translocation > nucleus > nucleocytoplasmic transport > cargo receptor activities > import karyopherin (IMB1) (2); Protein translocation > nucleus > nucleocytoplasmic transport > cargo receptor activities > import karyopherin (IMB2) (2); Protein translocation > nucleus > nucleocytoplasmic transport > cargo receptor activities > import karyopherin (IMB3) (1); Protein translocation > nucleus > nucleocytoplasmic transport > cargo receptor activities > import karyopherin (IMB4) (1); Protein translocation > nucleus > nucleocytoplasmic transport > cargo receptor activities > import karyopherin (IMB5) (1); Protein translocation > nucleus > nucleocytoplasmic transport > cargo receptor activities > import karyopherin (KA120) (1); Protein translocation > nucleus > nucleocytoplasmic transport > cargo receptor activities > import karyopherin (SAD2/EMA1) (1); Protein translocation > nucleus > nucleocytoplasmic transport > cargo receptor activities > export karyopherin (XPO1) (1)
